Fatty Acid Degradation in Pontibacillus yanchengensis Y32
Subsystem of EMBL GEMs Pontibacillus yanchengensis Y32, a genome-scale metabolic model of Pontibacillus yanchengensis Y32. It holds 3 reactions and 9 genes.
The model file names no subsystems; reactions are grouped by the subsystem or pathway that their identifiers have in BiGG, VMH, KEGG or MetaCyc, so a group may be only a fragment of its pathway.

1. Acyl-CoA dehydrogenase (butanoyl-CoA) (ACOAD1), EC 1.3.99.2
   Crotonoyl-CoA + H+ + NADH -> Butanoyl-CoA + NAD+  (cytosol)
   Genes: WP_036815739.1 or WP_036815740.1 or WP_036819641.1 or WP_036822240.1 or WP_036823537.1

2. Acyl-CoA dehydrogenase (hexanoyl-CoA) (ACOAD2), EC 1.3.1.44
   H+ + Trans-Hex-2-enoyl-CoA + NADH -> Hexanoyl-CoA (n-C6:0CoA) + NAD+  (cytosol)
   Genes: WP_036815739.1 or WP_036815740.1

3. Fatty acid  CoA ligase  tetradecanoate (FACOAL140)
   ATP + CoA + Tetradecanoate (n-C14:0) -> AMP + Diphosphate + Tetradecanoyl-CoA (n-C14:0CoA)  (cytosol)
   Genes: WP_036816503.1 or WP_036822241.1 or WP_036822571.1 or WP_084103044.1